Vitamin B6 metabolism - Commensalibacter melissae ESL0284
KEGG pathway comm00750
Organism: Commensalibacter melissae ESL0284 (Prokaryotes > Bacteria > Alphaproteobacteria > Commensalibacter)
Genes are placed on KEGG's reference pathway by orthology. The organism may not use every step.
Class: Metabolism > Metabolism of cofactors and vitamins

[Reactions]
- 2-Oxo-3-hydroxy-4-phosphobutanoate <=> O-Phospho-4-hydroxy-L-threonine. O-Phospho-4-hydroxy-L-threonine + 2-Oxoglutarate <=> 2-Oxo-3-hydroxy-4-phosphobutanoate + L-Glutamate (R05085, EC 2.6.1.52). Catalysed by phosphoserine aminotransferase: GN303_01610.
- D-Ribose 5-phosphate + D-Glyceraldehyde 3-phosphate + L-Glutamine => Pyridoxal phosphate. D-Ribose 5-phosphate + D-Glyceraldehyde 3-phosphate + L-Glutamine <=> Pyridoxal phosphate + L-Glutamate + 3 H2O + Orthophosphate (R10089, EC 4.3.3.6). Catalysed by pyridoxal 5'-phosphate synthase pdxS subunit: pdxS (GN303_02665); pyridoxal 5'-phosphate synthase pdxT subunit: pdxT (GN303_02670).
- O-Phospho-4-hydroxy-L-threonine => 4-Hydroxy-L-threonine. O-Phospho-4-hydroxy-L-threonine + H2O <=> 4-Hydroxy-L-threonine + Orthophosphate (R05086, EC 4.2.3.1). Catalysed by threonine synthase: GN303_05720.
- Pyridoxine <=> Pyridoxal. Pyridoxine + NADP+ <=> Pyridoxal + NADPH + H+ (R01708, EC 1.1.1.65). Catalysed by pyridoxine 4-dehydrogenase: GN303_02320.

[Compounds on the reference map, across all species]
Pyridoxal phosphate; L-Glutamine; D-Ribose 5-phosphate; D-Glyceraldehyde 3-phosphate; Succinate semialdehyde; Pyridoxal; Glycolaldehyde; D-Erythrose 4-phosphate; Pyridoxine; Pyridoxamine; Pyridoxine phosphate; Pyridoxamine phosphate; 4-Pyridoxate; 4-Pyridoxolactone; 2-(Acetamidomethylene)succinate; 3-Hydroxy-2-methylpyridine-5-carboxylate; 4-Phospho-D-erythronate; 2-(Hydroxymethyl)-4-oxobutanoate; 3-Hydroxy-2-methylpyridine-4,5-dicarboxylate; 2-(Hydroxymethyl)-3-(acetamidomethylene)succinate; 3-Hydroxy-4-hydroxymethyl-2-methylpyridine-5-carboxylate; 2-Methyl-3-hydroxy-5-formylpyridine-4-carboxylate; Isopyridoxal; 5-Pyridoxolactone; 2-Oxo-3-hydroxy-4-phosphobutanoate; O-Phospho-4-hydroxy-L-threonine; 4-Hydroxy-L-threonine; 2-Amino-3-oxo-4-phosphonooxybutyrate; 3-Amino-2-oxopropyl phosphate

[Modules complete in this genome]
- Pyridoxal phosphate biosynthesis, R5P + glyceraldehyde-3P + glutamine => pyridoxal-P (M00916)

[Related pathways]
- Glycolysis / Gluconeogenesis; Pentose phosphate pathway; Glyoxylate and dicarboxylate metabolism; Butanoate metabolism; Thiamine metabolism
